# Bacterial secretion system - Streptomyces seoulensis
KEGG pathway sseo03070
Organism: Streptomyces seoulensis (Prokaryotes > Bacteria > Actinomycetota > Streptomyces)
Genes are placed on KEGG's reference pathway by orthology. The organism may not use every step.
Class: Environmental Information Processing > Membrane transport

## Genes
* secD (D0Z67_04455): protein translocase subunit SecD [K03072]
* secF (D0Z67_04450): protein translocase subunit SecF [K03074]
* secE (D0Z67_17140): preprotein translocase subunit SecE [K03073]
* secG (D0Z67_06550): preprotein translocase subunit SecG [K03075]
* secY (D0Z67_17325): preprotein translocase subunit SecY [K03076]
* yajC (D0Z67_04465): preprotein translocase subunit YajC [K03210]
* yidC (D0Z67_10560): membrane protein insertase YidC [K03217]
* yidC (D0Z67_14585): membrane protein insertase YidC [K03217]
* secA (D0Z67_11075): preprotein translocase subunit SecA [K03070; EC 7.4.2.8]
* ftsY (D0Z67_21050): signal recognition particle-docking protein FtsY [K03110]
* D0Z67_21080: signal recognition particle protein [K03106; EC 3.6.5.4]
* D0Z67_23130: Sec-independent protein translocase subunit TatA [K03116]
* D0Z67_25455: Sec-independent protein translocase TatA [K03116]
* D0Z67_05080: Sec-independent protein translocase subunit TatA [K03116]
* D0Z67_19155: Sec-independent protein translocase subunit TatB [K03117]
* tatC (D0Z67_05075): twin-arginine translocase subunit TatC [K03118]
